Purine salvage in Levilactobacillus brevis LMT1-73

Genome GCF_003813165.1 (Bacilli); 3 of 5 orthologous groups present.

- DeoD, Purine-nucleoside phosphorylase (COG0813; EC 2.4.2.1): EGU21_RS10515 (WP_021742749.1, 235 aa)
  (1) a purine D-ribonucleoside + phosphate = a purine nucleobase + alpha-D-ribose 1-phosphate. (2) a purine 2'-deoxy-D-ribonucleoside + phosphate = a purine nucleobase + 2-deoxy-alpha-D-ribose 1-phosphate
- Apt, Adenine/guanine phosphoribosyltransferases (COG0503; EC 2.4.2.7): EGU21_RS04820 (WP_024525705.1, 279 aa), EGU21_RS09415 (WP_039107479.1, 172 aa), EGU21_RS10700 (WP_011668337.1, 191 aa)
  AMP + diphosphate = 5-phospho-alpha-D-ribose 1-diphosphate + adenine
- HptA, Hypoxanthine-guanine phosphoribosyltransferase (COG0634; EC 2.4.2.8): EGU21_RS05085 (WP_011667306.1, 180 aa)
  IMP + diphosphate = hypoxanthine + 5-phospho-alpha-D-ribose 1-diphosphate
Not found in this genome: XapA (COG0005), Hpt1 (COG2236)
